Gluconeogenesis in Methyloceanibacter caenitepidi Gela4

Genome GCF_000828475.1 (Alphaproteobacteria); 3 of 6 orthologous groups present.

- PpsA, Phosphoenolpyruvate synthase/pyruvate phosphate dikinase (COG0574; EC 2.7.9.1;EC 2.7.9.2): GL4_RS05040 (WP_045365239.1, 895 aa), GL4_RS06120 (WP_045369607.1, 797 aa)
- PckG, Phosphoenolpyruvate carboxykinase, GTP-dependent (COG1274; EC 4.1.1.32): GL4_RS02840 (WP_045364332.1, 601 aa)
- SuhB, Archaeal fructose-1,6-bisphosphatase (COG0483; EC 3.1.3.11): GL4_RS04695 (WP_082025472.1, 278 aa), GL4_RS14670 (WP_045368609.1, 273 aa), GL4_RS15125 (WP_172653380.1, 265 aa)
Not found in this genome: PckA (COG1866), Fbp (COG0158), FbpC (COG3855)
